Amino acid metabolism > biosynthesis > aspartate family > aspartate-derived amino acids > methionine > S-methylmethionine cycle
Oryza brachyantha, MapMan bin assignment (PLAZA 5.0)

Identifier: 4.1.2.2.6.3
Parent bin: Amino acid metabolism > biosynthesis > aspartate family > aspartate-derived amino acids > methionine
Child terms with annotated genes: Amino acid metabolism > biosynthesis > aspartate family > aspartate-derived amino acids > methionine > S-methylmethionine cycle > homocysteine S-methyltransferase (4); Amino acid metabolism > biosynthesis > aspartate family > aspartate-derived amino acids > methionine > S-methylmethionine cycle > methionine S-methyltransferase (1)

Amino acid metabolism > biosynthesis > aspartate family > aspartate-derived amino acids > methionine > S-methylmethionine cycle > homocysteine S-methyltransferase (4):
- LOC102715708 (homocysteine S-methyltransferase 4-like)
- LOC102705053 (homocysteine S-methyltransferase 1)
- LOC102720634 (homocysteine S-methyltransferase 2-like)
- LOC102718131 (homocysteine S-methyltransferase 3)

Amino acid metabolism > biosynthesis > aspartate family > aspartate-derived amino acids > methionine > S-methylmethionine cycle > methionine S-methyltransferase (1):
OB05G10410
